L-valine degradation in Gordonia araii NBRC 100433

Class: Amino-acid degradation. Proteins placed by automatic annotation (unreviewed entries).

Member: 3-hydroxyisobutyrate dehydrogenase (EC 1.1.1.31). Genes: mmsB (GOARA_013_00550, G7GYD6)
  3-hydroxy-2-methylpropanoate + NAD(+) = 2-methyl-3-oxopropanoate + NADH + H(+) [RHEA:17681]
